A KEGG organism pathway
Organism: Aliisedimentitalea scapharcae (Prokaryotes > Bacteria > Alphaproteobacteria > Aliisedimentitalea)
Derived from the reference map by orthology, which does not show that the pathway is active here.

## Reactions
  1-Acyl-sn-glycerol 3-phosphate => Phosphatidate. Phosphatidate + CoA <=> 1-Acyl-sn-glycerol 3-phosphate + Acyl-CoA (R02241, EC 2.3.1.51). Catalysed by 1-acyl-sn-glycerol-3-phosphate acyltransferase: QEZ52_05160.
  Glycerol => sn-Glycerol 3-phosphate. ATP + Glycerol <=> ADP + sn-Glycerol 3-phosphate (R00847, EC 2.7.1.30). Catalysed by glycerol kinase: glpK (QEZ52_19630).
  Acyl phosphate + sn-Glycerol 3-phosphate => 1-Acyl-sn-glycerol 3-phosphate. Acyl phosphate + sn-Glycerol 3-phosphate <=> 1-Acyl-sn-glycerol 3-phosphate + Orthophosphate (R12241, EC 2.3.1.275). Catalysed by acyl phosphate:glycerol-3-phosphate acyltransferase: plsY (QEZ52_04880).
  1,2-Diacyl-sn-glycerol => Phosphatidate. ATP + 1,2-Diacyl-sn-glycerol <=> ADP + Phosphatidate (R02240, EC 2.7.1.107). Catalysed by diacylglycerol kinase (ATP): QEZ52_08520.
  D-Glyceraldehyde <=> D-Glycerate. D-Glyceraldehyde + NAD+ + H2O <=> D-Glycerate + NADH + H+ (R01752, EC 1.2.1.3). Catalysed by aldehyde dehydrogenase (NAD+): QEZ52_02045, QEZ52_16215, QEZ52_19670, QEZ52_20495.
  D-Glycerate => 2-Phospho-D-glycerate. D-Glycerate + ATP <=> 2-Phospho-D-glycerate + ADP (R08572, EC 2.7.1.165). Catalysed by glycerate 2-kinase: QEZ52_19040.
  Acyl-[acyl-carrier protein] => Acyl phosphate. Acyl-[acyl-carrier protein] + Orthophosphate <=> Acyl phosphate + Acyl-carrier protein (R12240, EC 2.3.1.274). Catalysed by phosphate acyltransferase: plsX (QEZ52_10555).

Name of this pathway: Glycerolipid metabolism - Aliisedimentitalea scapharcae
KEGG pathway asca00561
Class: Metabolism > Lipid metabolism
